Organism: Thalassovita mediterranea. Proteins placed by automatic annotation (unreviewed entries).

Sub-pathway: CDP-diacylglycerol from sn-glycerol 3-phosphate
Step 1 of 3: glycerol-3-phosphate 1-O-acyltransferase (EC 2.3.1.15). Genes: plsB (TM5383_00254, A0A0P1GLN9)
  sn-glycerol 3-phosphate + an acyl-CoA = a 1-acyl-sn-glycero-3-phosphate + CoA [RHEA:15325]
Step 3 of 3: phosphatidate cytidylyltransferase (EC 2.7.7.41). Genes: cdsA (TM5383_02177, A0A0P1GR16)
  a 1,2-diacyl-sn-glycero-3-phosphate + CTP + H(+) = a CDP-1,2-diacyl-sn-glycerol + diphosphate [RHEA:16229]

Pathway: CDP-diacylglycerol biosynthesis (phospholipid metabolism) in Thalassovita mediterranea.
